Epstein-Barr virus infection - Dipodomys ordii (Ord's kangaroo rat)
KEGG pathway dord05169
Organism: Dipodomys ordii (Ord's kangaroo rat) (Eukaryotes > Animals > Mammals > Rodents)
Projected from a reference pathway through KEGG orthologs, so not all of it need apply to this organism.
Class: Human Diseases > Infectious disease: viral

Interactions and regulation (reference wiring, genes placed by orthology):
- Tlr2 activates Myd88.
- Myd88 activates Irak4/Irak1.
- Irak4/Irak1 activates Tab1/Tab2.
- Nfkb1/Rela dissociates from Nfkbib/Nfkbia/Nfkbie.
- Nfkb1/Rela induces expression of Tnf and Il6.
- Fas activates Fadd/106002598 [FADD].
- Fadd/106002598 [FADD] activates Casp8.
- Casp8 activates Casp3 and Bid.
- Bid activates Bax/Bak1.
- Bax/Bak1 indirectly activates 105991774 [CYC]/105994518 [CYC].
- 105991774 [CYC]/105994518 [CYC] activates Apaf1.
- Apaf1 activates Casp9.
- Casp9 activates Casp3.
- Eif2ak2 activates Fadd/106002598 [FADD].
- Rigi activates Mavs.
- Mavs activates the complex of Traf6 + Map3k7/106001529 [MAP3K7] + Tab1/Tab2 and Traf3.
- The complex of Traf6 + Map3k7/106001529 [MAP3K7] + Tab1/Tab2 activates Chuk/Ikbkb/Ikbkg by phosphorylation.
- Chuk/Ikbkb/Ikbkg phosphorylates Nfkbib/Nfkbia/Nfkbie.
- Traf3 activates the complex of Tbk1 + Ikbke.
- The complex of Tbk1 + Ikbke activates Irf7 and Irf3 by phosphorylation.
- Irf3 induces expression of 105988955 [IFNA] group (105988955 [IFNA], 105988956 [IFNA], 105988976 [IFNA], 105988979 [IFNA], 105988997 [IFNA], 105988998 [IFNA], 105989000 [IFNA]) and Ifnb1.
- Irf7 induces expression of 105988955 [IFNA] group and Ifnb1.
- Ifnb1 group (Ifnb1, 105988955 [IFNA], 105988956 [IFNA], 105988976 [IFNA], 105988979 [IFNA], 105988997 [IFNA], 105988998 [IFNA], 105989000 [IFNA]) activates Ifnar1/Ifnar2.
- Ifnar1/Ifnar2 activates Jak1 and Tyk2.
- Jak1 activates the complex of Stat1 + Stat2 + Irf9.
- The complex of Stat1 + Stat2 + Irf9 induces expression of Eif2ak2, Oas1, Irf7, Cxcl10 and Isg15.
- Tyk2 activates the complex of Stat1 + Stat2 + Irf9.
- The complex of Tap1/Tap2 + Tapbp binds the complex of Pdia3 + Calr/105989921 [CALR].
- The complex of Pdia3 + Calr/105989921 [CALR] binds 105996874 [MHC1] group (105996874 [MHC1], 105996957 [MHC1], 105996958 [MHC1], 105996964 [MHC1], 105996972 [MHC1], 106001400 [MHC1], 106001802 [MHC1]).
- 105996874 [MHC1] group binds B2m.
- The complex of Sin3a + Sap30/Sap30l + Cirsr + Ncor2 + Hdac1/Hdac2 inhibits Rbpj/Rbpjl.
- Rbpj/Rbpjl induces expression of Cr2, Hes1, Fcer2, Runx3 and Myc.
- Usp7 activates Tp53.
- Tp53 induces expression of Cdkn1a, Gadd45a/Gadd45b/Gadd45g, Bax, Bak1, Ddb2 and Polk.
- Traf3/Traf5 indirectly activates Pik3cd group (Pik3cd, Pik3cb, Pik3ca, Pik3r1, Pik3r3, 106000559 [PIK3CA_B_D]) and Map3k14.
- Map3k14 activates Chuk by phosphorylation.
- Chuk activates Relb/Nfkb2 by phosphorylation.
- Relb/Nfkb2 induces expression of Fcer2, Entpd1/Entpd8/Entpd3, Cd40, Cd44, Itgal, Icam1, Vim, Tnfaip3 and Bcl2.
- Pik3cd group activates Phosphatidylinositol-3,4,5-trisphosphate.
- Phosphatidylinositol-3,4,5-trisphosphate activates Akt1/Akt3/Akt2.
- Nfkb1/Rela induces expression of Fcer2, Entpd1/Entpd8/Entpd3, Cd40, Cd44, Itgal, Icam1, Vim, Tnfaip3 and Bcl2.
- Mdm2 inhibits Tp53 by ubiquitination.
- Tradd indirectly activates Map3k14.
- Tradd activates the complex of Traf6 + Tab1/Tab2 + Map3k7/106001529 [MAP3K7] and the complex of Traf2 + Ripk1.
- The complex of Traf2 + Ripk1 activates Map2k3/Map2k6.
- Map2k3/Map2k6 activates Mapk13/Mapk14/105992729 [P38] by phosphorylation.
- Map3k7/106001529 [MAP3K7] activates Chuk/Ikbkb/Ikbkg and Map2k4/Map2k7 by phosphorylation.
- Map2k4/Map2k7 activates Mapk10/Mapk9/Mapk8 by phosphorylation.
- Nedd4 inhibits Lyn and Syk by ubiquitination.
- Syk activates Pik3cd group.
- Pik3cd group activates Rac1.
- Lyn activates Pik3cd group.
- Jak3 activates the complex of Stat1 + Stat3.
- Skp2 inhibits Cdkn1b by ubiquitination.
- Cdkn1b inhibits the complex of Cdk4/Cdk6 + Ccnd1/Ccnd2/Ccnd3 and the complex of Cdk2 + Ccna2 group (Ccna2, Ccna1, Ccne2, Ccne1).
- The complex of Cdk2 + Ccna2 group phosphorylates Rb1.
- Rb1 dissociates from E2f1/E2f2/E2f3.
- The complex of Cdk4/Cdk6 + Ccnd1/Ccnd2/Ccnd3 phosphorylates Rb1.
- Cdkn1a inhibits the complex of Cdk4/Cdk6 + Ccnd1/Ccnd2/Ccnd3 and the complex of Cdk2 + Ccna2 group.
- Skp2 activates Rb1 by ubiquitination.
- Lyn activates the complex of Btk + Blnk.
- Lyn indirectly activates Lyn.
- The complex of Btk + Blnk activates Plcg2.
- Plcg2 activates D-myo-Inositol 1,4,5-trisphosphate.
- Syk activates the complex of Btk + Blnk.
- Syk indirectly activates Syk.

Genes:
- Pik3cd (105999080): phosphatidylinositol 4,5-bisphosphate 3-kinase catalytic subunit delta isoform isoform X1 [K00922; EC 2.7.1.153]
- Pik3cb (105999614): phosphatidylinositol 4,5-bisphosphate 3-kinase catalytic subunit beta isoform [K00922; EC 2.7.1.153]
- 106000559: phosphatidylinositol 4,5-bisphosphate 3-kinase catalytic subunit delta isoform-like isoform X1 [K00922; EC 2.7.1.153]
- Pik3ca (106001473): phosphatidylinositol 4,5-bisphosphate 3-kinase catalytic subunit alpha isoform isoform X1 [K00922; EC 2.7.1.153]
- Entpd1 (105986747): ectonucleoside triphosphate diphosphohydrolase 1 isoform X1 [K01510; EC 3.6.1.5]
- Entpd8 (105995640): ectonucleoside triphosphate diphosphohydrolase 8 isoform X1 [K01510; EC 3.6.1.5]
- Entpd3 (105996228): ectonucleoside triphosphate diphosphohydrolase 3 [K01510; EC 3.6.1.5]
- Apaf1 (105987659): apoptotic protease-activating factor 1 [K02084]
- Cdk4 (105989896): cyclin-dependent kinase 4 [K02089; EC 2.7.11.22]
- Cdk6 (105992920): cyclin-dependent kinase 6 [K02091; EC 2.7.11.22]
- Bax (105994373): apoptosis regulator BAX [K02159]
- Bcl2 (105987599): apoptosis regulator Bcl-2 [K02161]
- Casp3 (105992928): caspase-3 [K02187; EC 3.4.22.56]
- Cdk2 (105990005): cyclin-dependent kinase 2 isoform X1 [K02206; EC 2.7.11.22]
- Fadd (105989060): FAS-associated death domain protein [K02373]
- 106002598: FAS-associated death domain protein-like [K02373]
- Nfkb1 (105991225): nuclear factor NF-kappa-B p105 subunit [K02580]
- Nfkbib (105993134): NF-kappa-B inhibitor beta [K02581]
- Pik3r1 (105985370): phosphatidylinositol 3-kinase regulatory subunit alpha isoform X1 [K02649]
- Pik3r3 (105986178): phosphatidylinositol 3-kinase regulatory subunit gamma [K02649]
- Ripk1 (105985992): receptor-interacting serine/threonine-protein kinase 1 [K02861; EC 2.7.11.1]
- Psmd2 (105998367): 26S proteasome regulatory subunit N1 [K03028]
- Psmd4 (105984963): 26S proteasome regulatory subunit N10 [K03029]
- Psmd14 (105996348): 26S proteasome non-ATPase regulatory subunit 14 [K03030]
- Psmd8 (105993169): 26S proteasome regulatory subunit N12 [K03031]
- Psmd1 (105989142): 26S proteasome regulatory subunit N2 [K03032]
- Psmd3 (106003198): 26S proteasome regulatory subunit N3 [K03033]
- Psmd12 (106003213): 26S proteasome regulatory subunit N5 [K03035]
- Psmd11 (105985831): 26S proteasome regulatory subunit N6 [K03036]
- Psmd6 (105981377): 26S proteasome regulatory subunit N7 [K03037]
- Psmd7 (105983144): 26S proteasome regulatory subunit N8 [K03038]
- Psmd13 (105998566): 26S proteasome regulatory subunit N9 [K03039]
- Psmc2 (106000072): 26S proteasome regulatory subunit T1 [K03061]
- Psmc1 (105985049): 26S proteasome regulatory subunit T2 [K03062]
- Psmc4 (106000885): 26S proteasome regulatory subunit T3 [K03063]
- Psmc6 (105982661): 26S proteasome regulatory subunit T4 [K03064]
- Psmc3 (105996074): 26S proteasome regulatory subunit T5 [K03065]
- Psmc5 (105998528): 26S proteasome regulatory subunit T6 [K03066]
- Tnf (105997009): tumor necrosis factor isoform X1 [K03156]
- Cd40 (105981696): tumor necrosis factor receptor superfamily member 5 isoform X1 [K03160]
- Tradd (105983179): tumor necrosis factor receptor type 1-associated DEATH domain protein [K03171]
- Traf2 (105995582): TNF receptor-associated factor 2 [K03173; EC 2.3.2.27]
- Traf3 (105983154): TNF receptor-associated factor 3 [K03174]
- Traf6 (105988129): TNF receptor-associated factor 6 isoform X1 [K03175; EC 2.3.2.27]
- Polk (105992438): DNA polymerase kappa isoform X1 [K03511; EC 2.7.7.7]
- Skp2 (105987402): S-phase kinase-associated protein 2 isoform X1 [K03875]
- Cr2 (105986437): complement receptor type 2 [K04012]
- Myc (105992358): myc proto-oncogene protein [K04377]
- Fas (105986214): tumor necrosis factor receptor superfamily member 6 [K04390]
- Rac1 (105990882): ras-related C3 botulinum toxin substrate 1 [K04392]
- Casp8 (105981481): caspase-8 isoform X1 [K04398; EC 3.4.22.61]
- Casp9 (105989961): caspase-9 isoform X1 [K04399; EC 3.4.22.62]
- Gadd45a (105988868): growth arrest and DNA damage-inducible protein GADD45 alpha [K04402]
- Gadd45b (105990235): growth arrest and DNA damage-inducible protein GADD45 beta [K04402]
- Gadd45g (106001326): growth arrest and DNA damage-inducible protein GADD45 gamma [K04402]
- Tab1 (105991989): TGF-beta-activated kinase 1 and MAP3K7-binding protein 1 [K04403]
- Tab2 (105993663): TGF-beta-activated kinase 1 and MAP3K7-binding protein 2 [K04404]
- Map3k7 (105985880): mitogen-activated protein kinase kinase kinase 7 isoform X1 [K04427; EC 2.7.11.25]
- 106001529: LOW QUALITY PROTEIN: mitogen-activated protein kinase kinase kinase 7-like [K04427; EC 2.7.11.25]
- Map2k4 (105983268): dual specificity mitogen-activated protein kinase kinase 4 [K04430; EC 2.7.12.2]
- Map2k7 (105998779): dual specificity mitogen-activated protein kinase kinase 7 isoform X1 [K04431; EC 2.7.12.2]
- Map2k3 (105985703): dual specificity mitogen-activated protein kinase kinase 3 [K04432; EC 2.7.12.2]
- Map2k6 (106002705): dual specificity mitogen-activated protein kinase kinase 6 [K04433; EC 2.7.12.2]
- Mapk10 (105988509): mitogen-activated protein kinase 10 isoform X1 [K04440; EC 2.7.11.24]
- Mapk9 (105996777): mitogen-activated protein kinase 9 isoform X1 [K04440; EC 2.7.11.24]
- Mapk8 (105998906): mitogen-activated protein kinase 8 isoform X1 [K04440; EC 2.7.11.24]
- 105992729: mitogen-activated protein kinase 12 [K04441; EC 2.7.11.24]
- Mapk13 (105995746): mitogen-activated protein kinase 13 [K04441; EC 2.7.11.24]
- Mapk14 (105995771): mitogen-activated protein kinase 14 isoform X1 [K04441; EC 2.7.11.24]
- Tp53 (105983546): cellular tumor antigen p53 isoform X1 [K04451]
- Akt1 (105983045): RAC-alpha serine/threonine-protein kinase [K04456; EC 2.7.11.1]
- Akt3 (105986533): RAC-gamma serine/threonine-protein kinase isoform X1 [K04456; EC 2.7.11.1]
- Akt2 (105998099): RAC-beta serine/threonine-protein kinase [K04456; EC 2.7.11.1]
- Map3k14 (105997576): mitogen-activated protein kinase kinase kinase 14 isoform X1 [K04466; EC 2.7.11.25]
- Chuk (105986731): inhibitor of nuclear factor kappa-B kinase subunit alpha isoform X1 [K04467; EC 2.7.11.10]
- Nfkb2 (105986723): nuclear factor NF-kappa-B p100 subunit [K04469]
- Ccnd1 (105989065): G1/S-specific cyclin-D1 [K04503]
- Stat3 (106003143): signal transducer and activator of transcription 3 isoform X1 [K04692]
- Irf9 (105992528): LOW QUALITY PROTEIN: interferon regulatory factor 9 [K04693]
- Bid (105991113): BH3-interacting domain death agonist [K04726]
- Myd88 (105996289): myeloid differentiation primary response protein MyD88 [K04729]
- Irak1 (106000170): interleukin-1 receptor-associated kinase 1 [K04730; EC 2.7.11.1]
- Irak4 (105987554): interleukin-1 receptor-associated kinase 4 isoform X1 [K04733; EC 2.7.11.1]
- Nfkbia (105982592): NF-kappa-B inhibitor alpha [K04734]
- Rela (105989242): transcription factor p65 isoform X1 [K04735]
- Ifnar1 (105994024): interferon alpha/beta receptor 1 [K05130]
- Ifnar2 (105994025): interferon alpha/beta receptor 2 [K05131]
- Il6 (105991375): interleukin-6 [K05405]
- Tbk1 (105989073): serine/threonine-protein kinase TBK1 isoform X1 [K05410; EC 2.7.11.10]
- Irf3 (105994272): interferon regulatory factor 3 [K05411]
- 105988955: interferon alpha-3-like [K05414]
- 105988956: interferon alpha-3-like [K05414]
- 105988976: interferon alpha-2-like [K05414]
- 105988979: interferon alpha-2-like [K05414]
- 105988997: interferon alpha-3-like [K05414]
- 105988998: interferon alpha-3-like [K05414]
- 105989000: interferon alpha-3-like [K05414]
- Ifnb1 (105988975): interferon beta [K05415]
- Tap1 (105999856): antigen peptide transporter 1 [K05653; EC 7.4.2.14]
- Tap2 (105999854): antigen peptide transporter 2 [K05654; EC 7.4.2.14]
- Itgal (105982178): integrin alpha L [K05718]
- Lyn (105980494): tyrosine-protein kinase Lyn isoform X1 [K05854; EC 2.7.10.2]
- Syk (105993222): tyrosine-protein kinase SYK isoform X1 [K05855; EC 2.7.10.2]
- Plcg2 (105982979): 1-phosphatidylinositol 4,5-bisphosphate phosphodiesterase gamma-2 [K05859; EC 3.1.4.11]
- Nfkbie (105987730): NF-kappa-B inhibitor epsilon [K05872]
- Rbpj (105980284): recombining binding protein suppressor of hairless isoform X1 [K06053]
- Rbpjl (105981527): recombining binding protein suppressor of hairless-like protein [K06053]
- Hes1 (105987927): transcription factor HES-1 [K06054]
- Snw1 (105984944): SNW domain-containing protein 1 [K06063]
- Ncor2 (105990606): nuclear receptor co-repressor 2 [K06065]
- Cirsr (105995512): CBF1 interacting corepressor [K06066]
- Hdac1 (105988767): histone deacetylase 1 [K06067; EC 3.5.1.98]
- Hdac2 (105998184): histone deacetylase 2 isoform X1 [K06067; EC 3.5.1.98]
- Cd44 (105988115): CD44 antigen isoform X1 [K06256]
- Cd3d (105980551): T-cell surface glycoprotein CD3 delta chain [K06450]
- Cd3e (105980885): T-cell surface glycoprotein CD3 epsilon chain [K06451]
- Cd3g (105980669): T-cell surface glycoprotein CD3 gamma chain [K06452]
- Cd247 (105989687): T-cell surface glycoprotein CD3 zeta chain isoform X1 [K06453]
- Cd19 (105982185): B-lymphocyte antigen CD19 [K06465]
- Fcer2 (105998787): low affinity immunoglobulin epsilon Fc receptor [K06468]
- Icam1 (105999070): intercellular adhesion molecule 1 [K06490]
- Rb1 (105980484): retinoblastoma-associated protein isoform X1 [K06618]
- E2f3 (105996367): transcription factor E2F3 isoform X1 [K06620]
- Cdkn1b (105992216): cyclin-dependent kinase inhibitor 1B [K06624]
- Cdkn1a (105995758): cyclin-dependent kinase inhibitor 1 [K06625]
- Ccne2 (105982827): G1/S-specific cyclin-E2 isoform X1 [K06626]
- Ccne1 (105993146): G1/S-specific cyclin-E1 [K06626]
- Ccna2 (105989867): cyclin-A [K06627]
- Ccna1 (105997145): cyclin-A [K06627]
- Mdm2 (105990389): E3 ubiquitin-protein ligase Mdm2 [K06643; EC 2.3.2.27]
- Adrm1 (105996344): 26S proteasome regulatory subunit N13 [K06691]
- 105996874: patr class I histocompatibility antigen, A-2 alpha chain-like [K06751]
- 105996957: HLA class I histocompatibility antigen, B-7 alpha chain-like isoform X1 [K06751]
- 105996958: LOW QUALITY PROTEIN: HLA class I histocompatibility antigen, B-27 alpha chain-like [K06751]
- 105996964: HLA class I histocompatibility antigen, A-11 alpha chain-like [K06751]
- 105996972: HLA class I histocompatibility antigen, B-46 alpha chain-like [K06751]
- 106001400: LOW QUALITY PROTEIN: class I histocompatibility antigen, Non-RT1.A alpha-1 chain-like [K06751]
- 106001802: H-2 class I histocompatibility antigen, Q9 alpha chain-like [K06751]
- 105999831: HLA class II histocompatibility antigen, DM alpha chain [K06752]
- 105999834: HLA class II histocompatibility antigen, DR beta 4 chain-like isoform X1 [K06752]
- 105999835: HLA class II histocompatibility antigen, DRB1-12 beta chain-like [K06752]
- 105999836: H-2 class II histocompatibility antigen, E-S beta chain-like isoform X1 [K06752]
- 105999837: HLA class II histocompatibility antigen, DRB1-10 beta chain-like [K06752]
- 105999872: HLA class II histocompatibility antigen, DR alpha chain [K06752]
- 105999877: HLA class II histocompatibility antigen, DP beta 1 chain isoform X1 [K06752]
- 105999881: HLA class II histocompatibility antigen, DP alpha 1 chain [K06752]
- 105999888: HLA class II histocompatibility antigen, DM beta chain [K06752]
- 105999890: HLA class II histocompatibility antigen, DO alpha chain [K06752]
- 106001844: H-2 class II histocompatibility antigen, E-S beta chain-like [K06752]
- 106002959: HLA class II histocompatibility antigen, DRB1-11 beta chain-like [K06752]
- Ikbkb (105991714): inhibitor of nuclear factor kappa-B kinase subunit beta [K07209; EC 2.7.11.10]
- Ikbkg (106000155): NF-kappa-B essential modulator isoform X1 [K07210]
- Ikbke (105986544): inhibitor of nuclear factor kappa-B kinase subunit epsilon isoform X1 [K07211; EC 2.7.11.10]
- Btk (105999931): tyrosine-protein kinase BTK [K07370; EC 2.7.10.2]
- Blnk (105986577): B-cell linker protein [K07371]
- Vim (105984427): vimentin [K07606]
- B2m (105981191): beta-2-microglobulin [K08055]
- Pdia3 (105981140): protein disulfide-isomerase A3 [K08056; EC 5.3.4.1]
- 105989921: calreticulin-like [K08057]
- Calr (105999258): calreticulin [K08057]
- Tapbp (105999880): tapasin [K08058]
- 105991774: cytochrome c, somatic [K08738]
- 105994518: cytochrome c, testis-specific [K08738]
- Relb (105997971): transcription factor RelB [K09253]
- Runx3 (105999900): runt-related transcription factor 3 [K09279]
- E2f2 (105997893): transcription factor E2F2 [K09389]
- Irf7 (105998598): interferon regulatory factor 7 isoform X1 [K09447]
- Traf5 (105984909): TNF receptor-associated factor 5 [K09849]
- Ddb2 (105996079): DNA damage-binding protein 2 isoform X1 [K10140]
- Ccnd2 (105991130): G1/S-specific cyclin-D2 [K10151]
- Ccnd3 (105987818): G1/S-specific cyclin-D3 isoform X1 [K10152]
- Tlr2 (105995883): toll-like receptor 2 [K10159]
- Nedd4 (105981045): E3 ubiquitin-protein ligase NEDD4 [K10591; EC 2.3.2.26]
- 106000422: uncharacterized protein LOC106000422 [K10784]
- Jak1 (105988847): tyrosine-protein kinase JAK1 [K11217; EC 2.7.10.2]
- Jak3 (105994705): tyrosine-protein kinase JAK3 [K11218; EC 2.7.10.2]
- Tyk2 (105999053): non-receptor tyrosine-protein kinase TYK2 [K11219; EC 2.7.10.2]
- Stat1 (105995197): signal transducer and activator of transcription 1-alpha/beta [K11220]
- Stat2 (105990116): signal transducer and activator of transcription 2 isoform X1 [K11221]
- Sin3a (105982454): paired amphipathic helix protein Sin3a [K11644]
- Usp7 (105981866): ubiquitin carboxyl-terminal hydrolase 7 [K11838; EC 3.4.19.12]
- Tnfaip3 (105993591): tumor necrosis factor alpha-induced protein 3 [K11859; EC 3.4.19.12]
- Isg15 (106002323): ubiquitin-like protein ISG15 [K12159]
- Rigi (105993403): probable ATP-dependent RNA helicase DDX58 [K12646; EC 5.6.2.6]
- Mavs (105981763): mitochondrial antiviral-signaling protein [K12648]
- Cxcl10 (106002246): C-X-C motif chemokine 10 [K12671]
- Bak1 (105999887): bcl-2 homologous antagonist/killer [K14021]
- Oas1 (105990722): 2'-5'-oligoadenylate synthase 1 [K14216; EC 2.7.7.84]
- Eif2ak2 (105983707): interferon-induced, double-stranded RNA-activated protein kinase isoform X1 [K16195; EC 2.7.11.1]
- Bcl2l11 (105988277): bcl-2-like protein 11 isoform X1 [K16341]
- E2f1 (105981580): transcription factor E2F1 [K17454]
- Sap30 (105991168): histone deacetylase complex subunit SAP30 [K19202]
- Sap30l (105999778): histone deacetylase complex subunit SAP30 [K19202]
- Tapbpl (105991033): tapasin-related protein [K28445]
